Organism: Physcomitrium patens
Source: MapMan bin assignment (MapMan store resource 542)

Component uL1m (3):
pp3c20_12680v3.1, pp3c24_9740v3.1, pp3c23_11170v3.1

Component uL13m (1):
pp3c1_3220v3.1

Component uL14m (1):
pp3c1_40490v3.1

Component uL15m (1):
pp3c25_6490v3.1

Component uL16m (2):
pp3c2_23477v3.1 q1xg98|q1xg98_phypa

Component uL17m (1):
pp3c16_7040v3.1

Component uL18m (1):
pp3c1_22820v3.1

Component bL19m (3):
pp3c20_16950v3.1, pp3c23_6090v3.1, pp3c24_12530v3.1

Component bL20m (1):
pp3c20_1830v3.1

Component bL21m (1):
pp3c3_5690v3.1

Component uL2m (1):
q1xga1|q1xga1_phypa

Component bL22m (1):
pp3c8_16210v3.1

Component uL23m (1):
pp3c1_13270v3.1

Component uL24m (1):
pp3c2_11670v3.1

Component bL25m (1):
pp3c24_15540v3.1

Component bL27m (1):
pp3c19_19080v3.1

Component bL28m (1):
pp3c2_35700v3.1

Component uL29m (2):
pp3c14_16960v3.1, pp3c17_20320v3.1

Component uL30m (1):
pp3c26_2200v3.1

Component bL31m (1):
pp3c6_10000v3.1

Component bL33m (1):
pp3c25_230v3.1

Component uL3m (1):
pp3c23_18210v3.1

Component bL36m (1):
pp3c15_5230v3.1

Component mL40 (2):
pp3c9_20110v3.1, pp3c17_23470v3.1

Component mL41 (1):
pp3c24_110v3.1

Component mL43 (1):
pp3c1_20100v3.1

Component mL46 (1):
pp3c13_9680v3.1

Component mL53 (1):
pp3c9_11020v3.1

Component mL54 (1):
pp3c26_11040v3.1

Component uL4m (1):
pp3c13_15330v3.1

Component mL105 (1):
pp3c11_13140v3.1

Component uL5m (1):
q1xg97|q1xg97_phypa

Component uL6m (1):
q1xg95|q1xg95_phypa

Component bL9m (1):
pp3c9_14000v3.1

Component uL10m or uL10c (3):
pp3c11_2850v3.1, pp3c1_1330v3.1, pp3c2_35950v3.1

Component uL11m (1):
pp3c5_12940v3.1

MapMan bin: Protein biosynthesis > organelle machinery > mitochondrial ribosome biogenesis > large ribosomal subunit proteome
Identifier: 17.6.1.2
Parent bin: Protein biosynthesis > organelle machinery > mitochondrial ribosome biogenesis
Child terms with annotated genes: Protein biosynthesis > organelle machinery > mitochondrial ribosome biogenesis > large ribosomal subunit proteome > component uL1m (3); Protein biosynthesis > organelle machinery > mitochondrial ribosome biogenesis > large ribosomal subunit proteome > component uL13m (1); Protein biosynthesis > organelle machinery > mitochondrial ribosome biogenesis > large ribosomal subunit proteome > component uL14m (1); Protein biosynthesis > organelle machinery > mitochondrial ribosome biogenesis > large ribosomal subunit proteome > component uL15m (1); Protein biosynthesis > organelle machinery > mitochondrial ribosome biogenesis > large ribosomal subunit proteome > component uL16m (2); Protein biosynthesis > organelle machinery > mitochondrial ribosome biogenesis > large ribosomal subunit proteome > component uL17m (1); Protein biosynthesis > organelle machinery > mitochondrial ribosome biogenesis > large ribosomal subunit proteome > component uL18m (1); Protein biosynthesis > organelle machinery > mitochondrial ribosome biogenesis > large ribosomal subunit proteome > component bL19m (3); Protein biosynthesis > organelle machinery > mitochondrial ribosome biogenesis > large ribosomal subunit proteome > component bL20m (1); Protein biosynthesis > organelle machinery > mitochondrial ribosome biogenesis > large ribosomal subunit proteome > component bL21m (1); Protein biosynthesis > organelle machinery > mitochondrial ribosome biogenesis > large ribosomal subunit proteome > component uL2m (1); Protein biosynthesis > organelle machinery > mitochondrial ribosome biogenesis > large ribosomal subunit proteome > component bL22m (1); Protein biosynthesis > organelle machinery > mitochondrial ribosome biogenesis > large ribosomal subunit proteome > component uL23m (1); Protein biosynthesis > organelle machinery > mitochondrial ribosome biogenesis > large ribosomal subunit proteome > component uL24m (1); Protein biosynthesis > organelle machinery > mitochondrial ribosome biogenesis > large ribosomal subunit proteome > component bL25m (1); Protein biosynthesis > organelle machinery > mitochondrial ribosome biogenesis > large ribosomal subunit proteome > component bL27m (1); Protein biosynthesis > organelle machinery > mitochondrial ribosome biogenesis > large ribosomal subunit proteome > component bL28m (1); Protein biosynthesis > organelle machinery > mitochondrial ribosome biogenesis > large ribosomal subunit proteome > component uL29m (2); Protein biosynthesis > organelle machinery > mitochondrial ribosome biogenesis > large ribosomal subunit proteome > component uL30m (1); Protein biosynthesis > organelle machinery > mitochondrial ribosome biogenesis > large ribosomal subunit proteome > component bL31m (1); Protein biosynthesis > organelle machinery > mitochondrial ribosome biogenesis > large ribosomal subunit proteome > component bL33m (1); Protein biosynthesis > organelle machinery > mitochondrial ribosome biogenesis > large ribosomal subunit proteome > component uL3m (1); Protein biosynthesis > organelle machinery > mitochondrial ribosome biogenesis > large ribosomal subunit proteome > component bL36m (1); Protein biosynthesis > organelle machinery > mitochondrial ribosome biogenesis > large ribosomal subunit proteome > component mL40 (2); Protein biosynthesis > organelle machinery > mitochondrial ribosome biogenesis > large ribosomal subunit proteome > component mL41 (1); Protein biosynthesis > organelle machinery > mitochondrial ribosome biogenesis > large ribosomal subunit proteome > component mL43 (1); Protein biosynthesis > organelle machinery > mitochondrial ribosome biogenesis > large ribosomal subunit proteome > component mL46 (1); Protein biosynthesis > organelle machinery > mitochondrial ribosome biogenesis > large ribosomal subunit proteome > component mL53 (1); Protein biosynthesis > organelle machinery > mitochondrial ribosome biogenesis > large ribosomal subunit proteome > component mL54 (1); Protein biosynthesis > organelle machinery > mitochondrial ribosome biogenesis > large ribosomal subunit proteome > component uL4m (1); Protein biosynthesis > organelle machinery > mitochondrial ribosome biogenesis > large ribosomal subunit proteome > component mL105 (1); Protein biosynthesis > organelle machinery > mitochondrial ribosome biogenesis > large ribosomal subunit proteome > component uL5m (1); Protein biosynthesis > organelle machinery > mitochondrial ribosome biogenesis > large ribosomal subunit proteome > component uL6m (1); Protein biosynthesis > organelle machinery > mitochondrial ribosome biogenesis > large ribosomal subunit proteome > component bL9m (1); Protein biosynthesis > organelle machinery > mitochondrial ribosome biogenesis > large ribosomal subunit proteome > component uL10m or uL10c (3); Protein biosynthesis > organelle machinery > mitochondrial ribosome biogenesis > large ribosomal subunit proteome > component uL11m (1)
